A KEGG organism pathway
Organism: Pedobacter roseus (Prokaryotes > Bacteria > Bacteroidota > Pedobacter)
Derived from the reference map by orthology, which does not show that the pathway is active here.

Reaction sequence 1:
Step 1: L-Serine <=> O-Acetyl-L-serine. L-Serine + Acetyl-CoA <=> O-Acetyl-L-serine + CoA (R00586, EC 2.3.1.30). Catalysed by serine O-acetyltransferase: H9L23_11770.
Step 2: O-Acetyl-L-serine + Hydrogen sulfide => L-Cysteine. O-Acetyl-L-serine + Hydrogen sulfide <=> L-Cysteine + Acetate (R00897, EC 2.5.1.47). Catalysed by cysteine synthase: H9L23_14515.

Reaction sequence 2:
Step 1: L-Serine + L-Homocysteine => L-Cystathionine. L-Serine + L-Homocysteine <=> L-Cystathionine + H2O (R01290, EC 4.2.1.22). Catalysed by cystathionine beta-synthase: H9L23_05285.
Step 2: L-Cystathionine <=> L-Cysteine. L-Cystathionine + H2O <=> L-Cysteine + Ammonia + 2-Oxobutanoate (R01001, EC 4.4.1.1). Catalysed by cystathionine gamma-lyase: H9L23_07405.

Reaction sequence 3 (genes listed for only part of it):
Step 1: L-Aspartate => 4-Phospho-L-aspartate. ATP + L-Aspartate <=> ADP + 4-Phospho-L-aspartate (R00480, EC 2.7.2.4). Catalysed by aspartate kinase: H9L23_07290, H9L23_09030; bifunctional aspartokinase / homoserine dehydrogenase 1: thrA (H9L23_24540).
Step 2: 4-Phospho-L-aspartate => L-Aspartate 4-semialdehyde. L-Aspartate 4-semialdehyde + Orthophosphate + NADP+ <=> 4-Phospho-L-aspartate + NADPH + H+ (R02291, EC 1.2.1.11). Catalysed by aspartate-semialdehyde dehydrogenase: H9L23_16685.
Step 3: L-Aspartate 4-semialdehyde <=> L-Homoserine. L-Homoserine + NAD+ <=> L-Aspartate 4-semialdehyde + NADH + H+ (R01773, EC 1.1.1.3). Catalysed by homoserine dehydrogenase: H9L23_09155; bifunctional aspartokinase / homoserine dehydrogenase 1: thrA. Alternatively: L-Homoserine + NADP+ <=> L-Aspartate 4-semialdehyde + NADPH + H+ (R01775, EC 1.1.1.3). Catalysed by homoserine dehydrogenase: H9L23_09155; bifunctional aspartokinase / homoserine dehydrogenase 1: thrA.
Step 4: L-Homoserine <=> O-Succinyl-L-homoserine. Succinyl-CoA + L-Homoserine <=> CoA + O-Succinyl-L-homoserine (R01777, EC 2.3.1.46). Catalysed by homoserine O-acetyltransferase/O-succinyltransferase: metX (H9L23_09160).
Step 5: O-Succinyl-L-homoserine => L-Cystathionine. O-Succinyl-L-homoserine + L-Cysteine <=> L-Cystathionine + Succinate (R03260, EC 2.5.1.48). Catalysed by cystathionine gamma-synthase: H9L23_09175.
Step 6: From the product of step 3: L-Homoserine => O-Phospho-L-homoserine. ATP + L-Homoserine <=> ADP + O-Phospho-L-homoserine (R01771, EC 2.7.1.39). Catalysed by homoserine kinase: H9L23_24530.
Step 7: O-Phospho-L-homoserine => L-Cystathionine. Reaction R13363. No gene is listed for this step.
Step 8: L-Cystathionine => L-Homocysteine. Reaction R01286. No gene is listed for this step.
Step 9: L-Homocysteine => L-Methionine. 5-Methyltetrahydropteroyltri-L-glutamate + L-Homocysteine <=> Tetrahydropteroyltri-L-glutamate + L-Methionine (R04405, EC 2.1.1.14). Catalysed by 5-methyltetrahydropteroyltriglutamate--homocysteine methyltransferase: metE (H9L23_22095).

Reaction sequence 4 (genes listed for only part of it):
Step 1: L-Methionine => S-Adenosyl-L-methionine. Orthophosphate + Diphosphate + S-Adenosyl-L-methionine <=> ATP + L-Methionine + H2O (R00177, EC 2.5.1.6). Catalysed by S-adenosylmethionine synthetase: H9L23_23350.
Step 2: S-Adenosyl-L-methionine => S-Adenosyl-L-homocysteine. Reaction R04858. No gene is listed for this step.
Step 3: S-Adenosyl-L-homocysteine => L-Homocysteine. S-Adenosyl-L-homocysteine + H2O <=> Adenosine + L-Homocysteine (R00192, EC 3.13.2.1). Catalysed by adenosylhomocysteinase: H9L23_26095.
Step 4: L-Serine + L-Homocysteine => L-Cystathionine. Reaction R01290 (H9L23_05285), as in step 1 of reaction sequence 2.

Further reactions:
- Methanethiol => L-Methionine. O-Acetyl-L-homoserine + Methanethiol <=> L-Methionine + Acetate (R00651, EC 2.5.1.49). Catalysed by O-acetylhomoserine (thiol)-lyase: H9L23_09165.
- L-Homoserine => O-Acetyl-L-homoserine. Acetyl-CoA + L-Homoserine <=> CoA + O-Acetyl-L-homoserine (R01776, EC 2.3.1.31). Catalysed by homoserine O-acetyltransferase/O-succinyltransferase: metX.
- O-Acetyl-L-homoserine => L-Homocysteine. O-Acetyl-L-homoserine + Hydrogen sulfide <=> L-Homocysteine + Acetate (R01287, EC 2.5.1.49). Catalysed by O-acetylhomoserine (thiol)-lyase: H9L23_09165.
- O-Acetyl-L-homoserine => L-Homocysteine. O-Acetyl-L-homoserine + Thiosulfate + Thioredoxin + H+ <=> L-Homocysteine + Sulfite + Thioredoxin disulfide + Acetate (R02026). Catalysed by cystathionine gamma-synthase: H9L23_09175; O-acetylhomoserine (thiol)-lyase: H9L23_09165.
- O-Acetyl-L-homoserine => L-Cystathionine. O-Acetyl-L-homoserine + L-Cysteine <=> L-Cystathionine + Acetate (R03217, EC 2.5.1.48). Catalysed by cystathionine gamma-synthase: H9L23_09175.
- O-Succinyl-L-homoserine => 2-Oxobutanoate. O-Succinyl-L-homoserine + H2O <=> 2-Oxobutanoate + Succinate + Ammonia (R00999, EC 2.5.1.48). Catalysed by cystathionine gamma-synthase: H9L23_09175.
- 2-Oxobutanoate <=> (S)-2-Aminobutanoate. (S)-2-Aminobutanoate + 2-Oxoglutarate <=> 2-Oxobutanoate + L-Glutamate (R10991, EC 2.6.1.42). Catalysed by branched-chain amino acid aminotransferase: H9L23_15755, ilvE (H9L23_17075), H9L23_23640.
- O-Succinyl-L-homoserine => L-Homocysteine. O-Succinyl-L-homoserine + Hydrogen sulfide <=> L-Homocysteine + Succinate (R01288, EC 2.5.1.48, 2.5.1.-). Catalysed by cystathionine gamma-synthase: H9L23_09175; O-succinylhomoserine sulfhydrylase: H9L23_14275.
- L-Cysteine <=> Pyruvate. L-Cysteine + H2O <=> Hydrogen sulfide + Pyruvate + Ammonia (R00782, EC 4.4.1.1). Catalysed by cystathionine gamma-lyase: H9L23_07405.
- 3-Sulfino-L-alanine => 3-Sulfinylpyruvate. 3-Sulfino-L-alanine + 2-Oxoglutarate <=> 3-Sulfinylpyruvate + L-Glutamate (R02619, EC 2.6.1.1). Catalysed by aspartate aminotransferase: H9L23_13640, H9L23_19695, H9L23_08740.
- Mercaptopyruvate => Pyruvate. Mercaptopyruvate + Thioredoxin <=> Hydrogen sulfide + Pyruvate + Thioredoxin disulfide (R03105, EC 2.8.1.2). Catalysed by thiosulfate/3-mercaptopyruvate sulfurtransferase: H9L23_19580.
- L-Cysteine <=> Mercaptopyruvate. L-Cysteine + 2-Oxoglutarate <=> Mercaptopyruvate + Glutamate (R00896, EC 2.6.1.1). Catalysed by aspartate aminotransferase: H9L23_13640, H9L23_19695, H9L23_08740.
- L-Cysteate <=> 3-Sulfopyruvate. L-Cysteate + 2-Oxoglutarate <=> 3-Sulfopyruvate + L-Glutamate (R02433, EC 2.6.1.1). Catalysed by aspartate aminotransferase: H9L23_13640, H9L23_19695, H9L23_08740.
- L-Cystine => Thiocysteine. L-Cystine + H2O <=> Pyruvate + Ammonia + Thiocysteine (R02408, EC 4.4.1.1). Catalysed by cystathionine gamma-lyase: H9L23_07405.
- L-Serine => Dehydroalanine. L-Serine <=> Dehydroalanine + H2O (R00590, EC 4.3.1.17). Catalysed by L-serine dehydratase: H9L23_22760.
- O-Phospho-L-serine <=> 3-Phosphonooxypyruvate. O-Phospho-L-serine + 2-Oxoglutarate <=> 3-Phosphonooxypyruvate + L-Glutamate (R04173, EC 2.6.1.52). Catalysed by phosphoserine aminotransferase: serC (H9L23_04885), serC (H9L23_11050).
- 3-Phosphonooxypyruvate <=> 3-Phospho-D-glycerate. 3-Phospho-D-glycerate + NAD+ <=> 3-Phosphonooxypyruvate + NADH + H+ (R01513, EC 1.1.1.95). Catalysed by D-3-phosphoglycerate dehydrogenase / 2-oxoglutarate reductase: H9L23_20275, H9L23_23625, H9L23_24185, H9L23_11045.
- O-Phospho-L-serine => L-Cysteine. O-Phospho-L-serine + Hydrogen sulfide <=> L-Cysteine + Orthophosphate (R07274, EC 2.5.1.47). Catalysed by cysteine synthase: H9L23_14515.
- 1-Aminocyclopropane-1-carboxylate => 2-Oxobutanoate. 1-Aminocyclopropane-1-carboxylate + H2O <=> 2-Oxobutanoate + Ammonia (R00997, EC 3.5.99.7). Catalysed by 1-aminocyclopropane-1-carboxylate deaminase: H9L23_15315.
- O-Acetyl-L-serine => S-Sulfo-L-cysteine. O-Acetyl-L-serine + Thiosulfate <=> S-Sulfo-L-cysteine + Acetate (R03132, EC 2.5.1.144). Catalysed by S-sulfo-L-cysteine synthase (O-acetyl-L-serine-dependent): cysM (H9L23_11765).
- L-Methionine S-oxide => L-Methionine. L-Methionine + Thioredoxin disulfide + H2O <=> L-Methionine S-oxide + Thioredoxin (R02025, EC 1.8.4.14). Catalysed by L-methionine (R)-S-oxide reductase: H9L23_10765.
- (2R)-3-Sulfolactate <=> 3-Sulfopyruvate. (2R)-3-Sulfolactate + NAD+ <=> 3-Sulfopyruvate + NADH + H+ (R07136, EC 1.1.1.37). Catalysed by malate dehydrogenase: mdh (H9L23_03995).

Name of this pathway: Cysteine and methionine metabolism - Pedobacter roseus
KEGG pathway proe00270
Class: Metabolism > Amino acid metabolism

Cysteine and methionine are sulfur-containing amino acids. Cysteine is synthesized from serine through different pathways in different organism groups. In bacteria and plants, cysteine is converted from serine (via acetylserine) by transfer of hydrogen sulfide. In animals, methionine-derived homocysteine is used as sulfur source and its condensation product with serine (cystathionine) is converted to cysteine. Cysteine is metabolized to pyruvate in multiple routes. Methionine is an essential amino acid, which animals cannot synthesize. In bacteria and plants, methionine is synthesized from aspartate. S-Adenosylmethionine (SAM), synthesized from methionine and ATP, is a methyl group donor in many important transfer reactions including DNA methylation for regulation of gene expression. SAM may also be used to regenerate methionine in the methionine salvage pathway.

Modules complete in this genome:
- Cysteine biosynthesis, serine => cysteine (M00021)
- Cysteine biosynthesis, homocysteine + serine => cysteine (M00338)
